# Ether lipid metabolism - Pteropus vampyrus (large flying fox)
KEGG pathway pvp00565
Organism: Pteropus vampyrus (large flying fox) (Eukaryotes > Animals > Mammals > Chiroptera)
Projected from a reference pathway through KEGG orthologs, so not all of it need apply to this organism.
Class: Metabolism > Lipid metabolism

[Sulfoglycolipids biosynthesis, ceramide/1-alkyl-2-acylglycerol => sulfatide/seminolipid (module M00067, complete in this genome)]
1) N-Acylsphingosine => Galactosylceramide. UDP-alpha-D-galactose + N-Acylsphingosine <=> UDP + Galactosylceramide (R01500, EC 2.4.1.47). Catalysed by ceramide galactosyltransferase: 105309073.
2) Galactosylceramide => Sulfatide. 3'-Phosphoadenylyl sulfate + Galactosylceramide <=> Adenosine 3',5'-bisphosphate + Sulfatide (R04017, EC 2.8.2.11). Catalysed by galactosylceramide sulfotransferase: GAL3ST1 (105300905).
3) New starting compound: 1-Alkyl-2-acylglycerol => Galactosyl-1-alkyl-2-acylglycerol. 1-Alkyl-2-acylglycerol + UDP-alpha-D-galactose <=> Galactosyl-1-alkyl-2-acylglycerol + UDP (R10804, EC 2.4.1.47). Catalysed by ceramide galactosyltransferase: 105309073.
4) Galactosyl-1-alkyl-2-acylglycerol => Seminolipid. 3'-Phosphoadenylyl sulfate + Galactosyl-1-alkyl-2-acylglycerol <=> Adenosine 3',5'-bisphosphate + Seminolipid (R10805, EC 2.8.2.11). Catalysed by galactosylceramide sulfotransferase: GAL3ST1.

[Further reactions]
* 1-(1-Alkenyl)-sn-glycero-3-phosphocholine => sn-Glycero-3-phosphocholine. 1-(1-Alkenyl)-sn-glycero-3-phosphocholine + H2O <=> Aldehyde + sn-Glycero-3-phosphocholine (R02745, EC 3.3.2.2). Catalysed by alkenylglycerophosphocholine hydrolase: TMEM86A (105303910), TMEM86B (105304915).
* sn-Glycero-3-phosphoethanolamine => 1-(1-Alkenyl)-sn-glycero-3-phosphoethanolamine. 1-(1-Alkenyl)-sn-glycero-3-phosphoethanolamine + H2O <=> Aldehyde + sn-Glycero-3-phosphoethanolamine (R03415, EC 3.3.2.2). Catalysed by alkenylglycerophosphocholine hydrolase: TMEM86A, TMEM86B.
* 1-(1-Alkenyl)-sn-glycero-3-phosphoethanolamine => O-1-Alk-1-enyl-2-acyl-sn-glycero-3-phosphoethanolamine. Acyl-CoA + 1-(1-Alkenyl)-sn-glycero-3-phosphoethanolamine <=> CoA + O-1-Alk-1-enyl-2-acyl-sn-glycero-3-phosphoethanolamine (R04413, EC 2.3.1.121). Catalysed by lysophospholipid acyltransferase: LPCAT4 (105288771).
* O-1-Alk-1-enyl-2-acyl-sn-glycero-3-phosphoethanolamine => 1-(1-Alkenyl)-sn-glycero-3-phosphoethanolamine. O-1-Alk-1-enyl-2-acyl-sn-glycero-3-phosphoethanolamine + H2O <=> 1-(1-Alkenyl)-sn-glycero-3-phosphoethanolamine + Carboxylate (R07379, EC 3.1.1.4). Catalysed by secretory phospholipase A2: PLA2G12B (105288838), PLA2G1B (105289407), PLA2G2D (105290413), PLA2G2C (105290416), PLA2G2E (105290649), PLA2G2A (105290650), PLA2G5 (105290651), PLA2G2F (105290652), 105290970, PLA2G12A (105292997), PLA2G3 (105300893); phospholipase B1, membrane-associated: PLB1 (105299149); cytosolic phospholipase A2: PLA2G4D (105288668), PLA2G4F (105288669), PLA2G4B (105288785), PLA2G4E (105288787), PLA2G4A (105295052); calcium-independent phospholipase A2: PLA2G6 (105288318); HRAS-like suppressor 3: 105297827.
* 1-(1-Alkenyl)-sn-glycero-3-phosphoethanolamine => 1-(1-Alkenyl)-sn-glycerol. 1-(1-Alkenyl)-sn-glycero-3-phosphoethanolamine + H2O <=> 1-(1-Alkenyl)-sn-glycerol + Ethanolamine phosphate (R07380, EC 3.1.4.-). Catalysed by ectonucleotide pyrophosphatase/phosphodiesterase family member 6: ENPP6 (105294715).
* 1-(1-Alkenyl)-sn-glycero-3-phosphoethanolamine => 1-(1-Alkenyl)-sn-glycero-3-phosphate. 1-(1-Alkenyl)-sn-glycero-3-phosphoethanolamine + H2O <=> 1-(1-Alkenyl)-sn-glycero-3-phosphate + Ethanolamine (R07388, EC 3.1.4.39). Catalysed by ectonucleotide pyrophosphatase/phosphodiesterase family member 2: ENPP2 (105292253); lysophospholipase D: GDPD1 (105302110), GDPD3 (105304565).
* O-1-Alk-1-enyl-2-acyl-sn-glycero-3-phosphoethanolamine <=> 1-Alkenyl-2-acylglycerol. O-1-Alk-1-enyl-2-acyl-sn-glycero-3-phosphoethanolamine + CMP <=> 1-Alkenyl-2-acylglycerol + CDP-ethanolamine (R07384, EC 2.7.8.1). Catalysed by ethanolaminephosphotransferase: SELENOI (105289754); choline/ethanolamine phosphotransferase: CEPT1 (105296927).
* O-1-Alk-1-enyl-2-acyl-sn-glycero-3-phosphoethanolamine => 2-Acyl-1-(1-alkenyl)-sn-glycero-3-phosphate. O-1-Alk-1-enyl-2-acyl-sn-glycero-3-phosphoethanolamine + H2O <=> 2-Acyl-1-(1-alkenyl)-sn-glycero-3-phosphate + Ethanolamine (R07385, EC 3.1.4.4). Catalysed by phospholipase D1/2: PLD2 (105291755), PLD1 (105306010); phospholipase D3/4: PLD3 (105300210), PLD4 (105303884).
* 1-Alkyl-2-acetyl-sn-glycerol => 2-Acetyl-1-alkyl-sn-glycero-3-phosphocholine. CDP-choline + 1-Alkyl-2-acetyl-sn-glycerol <=> CMP + 2-Acetyl-1-alkyl-sn-glycero-3-phosphocholine (R04321, EC 2.7.8.2). Catalysed by diacylglycerol cholinephosphotransferase: CHPT1 (105310595); choline/ethanolamine phosphotransferase: CEPT1.
* 2-Acetyl-1-alkyl-sn-glycero-3-phosphocholine => 1-Organyl-2-lyso-sn-glycero-3-phosphocholine. 2-Acetyl-1-alkyl-sn-glycero-3-phosphocholine + H2O <=> 1-Organyl-2-lyso-sn-glycero-3-phosphocholine + Acetate (R04452, EC 3.1.1.47). Catalysed by platelet-activating factor acetylhydrolase: PLA2G7 (105288517), PAFAH2 (105290480); platelet-activating factor acetylhydrolase IB subunit alpha: PAFAH1B1 (105291834); platelet-activating factor acetylhydrolase IB subunit beta/gamma: PAFAH1B3 (105307353), PAFAH1B2 (105307618).
* 1-Organyl-2-lyso-sn-glycero-3-phosphocholine => 2-Acetyl-1-alkyl-sn-glycero-3-phosphocholine. Acetyl-CoA + 1-Organyl-2-lyso-sn-glycero-3-phosphocholine <=> CoA + 2-Acetyl-1-alkyl-sn-glycero-3-phosphocholine (R03437, EC 2.3.1.67). Catalysed by lysophosphatidylcholine acyltransferase / lyso-PAF acetyltransferase: 105289159, LPCAT2 (105292045), LPCAT1 (105301321); lysophospholipid acyltransferase: LPCAT4.
* 1-Organyl-2-lyso-sn-glycero-3-phosphocholine => 1-Radyl-2-acyl-sn-glycero-3-phosphocholine. Acyl-CoA + 1-Organyl-2-lyso-sn-glycero-3-phosphocholine <=> CoA + 1-Radyl-2-acyl-sn-glycero-3-phosphocholine (R03438, EC 2.3.1.23). Catalysed by lysophosphatidylcholine acyltransferase / lyso-PAF acetyltransferase: 105289159, LPCAT2, LPCAT1.
* 1-Radyl-2-acyl-sn-glycero-3-phosphocholine => 1-Organyl-2-lyso-sn-glycero-3-phosphocholine. 1-Radyl-2-acyl-sn-glycero-3-phosphocholine + H2O <=> 1-Organyl-2-lyso-sn-glycero-3-phosphocholine + Carboxylate (R07387, EC 3.1.1.4). Catalysed by secretory phospholipase A2: PLA2G12B, PLA2G1B, PLA2G2D, PLA2G2C, PLA2G2E, PLA2G2A, PLA2G5, PLA2G2F, 105290970, PLA2G12A, PLA2G3; phospholipase B1, membrane-associated: PLB1; cytosolic phospholipase A2: PLA2G4D, PLA2G4F, PLA2G4B, PLA2G4E, PLA2G4A; calcium-independent phospholipase A2: PLA2G6; HRAS-like suppressor 3: 105297827.
* 2-Acyl-1-alkyl-sn-glycero-3-phosphate => 1-Alkyl-2-acylglycerol. 2-Acyl-1-alkyl-sn-glycero-3-phosphate + H2O <=> 1-Alkyl-2-acylglycerol + Orthophosphate (R04162, EC 3.1.3.4). Catalysed by phospholipid phosphatase: PLPP3 (105298946), PLPP2 (105302255), PLPP1 (105305810).
* 1-Alkyl-2-acylglycerol => 1-Alkyl-2-acylglycerophosphoethanolamine. CDP-ethanolamine + 1-Alkyl-2-acylglycerol <=> CMP + 1-Alkyl-2-acylglycerophosphoethanolamine (R06364, EC 2.7.8.1). Catalysed by ethanolaminephosphotransferase: SELENOI; choline/ethanolamine phosphotransferase: CEPT1.
* 1-Alkyl-2-acylglycerophosphoethanolamine => O-1-Alk-1-enyl-2-acyl-sn-glycero-3-phosphoethanolamine. 1-Alkyl-2-acylglycerophosphoethanolamine + 2 Ferrocytochrome b5 + Oxygen + 2 H+ <=> O-1-Alk-1-enyl-2-acyl-sn-glycero-3-phosphoethanolamine + 2 Ferricytochrome b5 + 2 H2O (R04571, EC 1.14.19.77). Catalysed by plasmanylethanolamine desaturase: PEDS1 (105296049).
* 1-Alkyl-2-acylglycerol => 1-Radyl-2-acyl-sn-glycero-3-phosphocholine. 1-Alkyl-2-acylglycerol + CDP-choline <=> 1-Radyl-2-acyl-sn-glycero-3-phosphocholine + CMP (R07389, EC 2.7.8.2). Catalysed by diacylglycerol cholinephosphotransferase: CHPT1; choline/ethanolamine phosphotransferase: CEPT1.
* Acylglycerone phosphate => O-Alkylglycerone phosphate. Acylglycerone phosphate + Long-chain alcohol <=> O-Alkylglycerone phosphate + Long-chain acid anion (R04311, EC 2.5.1.26). Catalysed by alkyldihydroxyacetonephosphate synthase: AGPS (105290011).

[Modules complete in this genome]
* Sulfoglycolipids biosynthesis, ceramide/1-alkyl-2-acylglycerol => sulfatide/seminolipid (M00067)
